FMN biosynthesis in Microvirga aerophila

Class: Cofactor biosynthesis. Proteins placed by automatic annotation (unreviewed entries).

Sub-pathway: FMN from riboflavin (ATP route)
Step 1 of 1: riboflavin kinase (EC 2.7.1.26); FAD synthase (EC 2.7.7.2). Genes: ribF (MAE02_22800, A0A512BRQ7)
  riboflavin + ATP = FMN + ADP + H(+) [RHEA:14357]
  FMN + ATP + H(+) = FAD + diphosphate [RHEA:17237]
